Organism: Pan troglodytes

Receptors in cell-cell communication lists:
EPHA1: listed by ConnectomeDB2025; inferred from the human pair; PMID 22568954
EPHA10: listed by ConnectomeDB2025; inferred from the human pair; PMID 15777695
EPHA2: listed by ConnectomeDB2025; inferred from the human pair; PMID 15777695, 22568954, 8755474
EPHA3: listed by ConnectomeDB2025; inferred from the human pair; PMID 22568954, 9751130
EPHA4: listed by ConnectomeDB2025; inferred from the human pair; PMID 22568954
EPHA5: listed by ConnectomeDB2025; inferred from the human pair; PMID 10531456, 22568954
EPHA6: listed by ConnectomeDB2025; inferred from the human pair; PMID 22568954
EPHA7: listed by ConnectomeDB2025; inferred from the human pair; PMID 10366629, 22568954
EPHA8: listed by ConnectomeDB2025; inferred from the human pair; PMID 22568954
EPHB2: listed by ConnectomeDB2025; inferred from the human pair; PMID 22568954

Ligand: EFNA2